Glycerophospholipid metabolism in Flavonifractor plautii ERR2221305 (part 1 of 2)
Subsystem of AGORA2 Flavonifractor plautii ERR2221305, a genome-scale metabolic model of Flavonifractor plautii ERR2221305, version 2.01. It holds 137 reactions and 19 genes.

1. anteisoheptadecanoyl-UDP-glucosyltransferase (monoglucosyl)
   1,2-Dianteisoheptadecanoyl-sn-glycerol + UDPglucose <-> H+ + Monoglucosyl-1,2 dianteisoheptadecanoylglycerol + UDP  (cytosol)
   Genes: ERR2221305.contigs.RAST.CDS.206
   MetaNetX MNXR80529

2. anteisoheptadecanoyl-UDP-glucosyltransferase (diglucosyl)
   Monoglucosyl-1,2 dianteisoheptadecanoylglycerol + UDPglucose <-> Diglucosyl-1,2 dianteisoheptadecanoylglycerol + H+ + UDP  (cytosol)
   Genes: ERR2221305.contigs.RAST.CDS.206
   MetaNetX MNXR80520

3. 14-methyl-hexa-decanoyl-ACP[acyl-carrier-protein] transferase, EC 2.3.1.180
   14-methyl-hexa-decanoyl-ACP + CoA <-> acyl carrier protein + fa12coa,Anteiso-C17:0 CoA Anteisoheptadecanoyl-CoA  (cytosol)
   Genes: ERR2221305.contigs.RAST.CDS.1274
   MetaNetX MNXR53361

4. 2-methylbutanoyl-CoA[acyl-carrier-protein] transferase, EC 2.3.1.180
   2-methylbutanoyl-CoA(4-) + acyl carrier protein <-> 2-methylbutanoyl-ACP,2-methylbutyryl-ACP + CoA  (cytosol)
   Genes: ERR2221305.contigs.RAST.CDS.1274
   MetaNetX MNXR53357

5. 12-methyl-tetra-decanoyl-ACP[acyl-carrier-protein] transferase, EC 2.3.1.180
   12-methyl-tetra-decanoyl-ACP + CoA <-> acyl carrier protein + fa4coa,Anteiso-C15:0 CoA Anteisopentadecanoyl-CoA  (cytosol)
   Genes: ERR2221305.contigs.RAST.CDS.1274
   MetaNetX MNXR53360

6. 2-methylpropionyl-CoA[acyl-carrier-protein] transferase, EC 2.3.1.180
   acyl carrier protein + isobutyryl-CoA(4-) <-> 2-methylpropionyl-ACP,isobutyryl-ACP + CoA  (cytosol)
   Genes: ERR2221305.contigs.RAST.CDS.1274
   MetaNetX MNXR53359

7. 14-methyl-pentadecanoyl-ACP[acyl-carrier-protein] transferase, EC 2.3.1.180
   14-methyl-pentadecanoyl-ACP + CoA <-> acyl carrier protein + fa6coa,Iso-C16:0 CoA Isohexadecanoyl-CoA  (cytosol)
   Genes: ERR2221305.contigs.RAST.CDS.1274
   MetaNetX MNXR53365

8. 15-methyl-hexa-decanoyl-ACP[acyl-carrier-protein] transferase, EC 2.3.1.180
   15-methyl-hexa-decanoyl-ACP + CoA <-> acyl carrier protein + fa11coa, Iso-C17:0 CoA Isoheptadecanoyl-CoA  (cytosol)
   Genes: ERR2221305.contigs.RAST.CDS.1274
   MetaNetX MNXR53363

9. 13-methyl-tetra-decanoyl-ACP[acyl-carrier-protein] transferase, EC 2.3.1.180
   13-methyl-tetra-decanoyl-ACP + CoA <-> acyl carrier protein + fa3coa,Iso-C15:0 CoA Isopentadecanoyl-CoA  (cytosol)
   Genes: ERR2221305.contigs.RAST.CDS.1274
   MetaNetX MNXR53362

10. 12-methyl-tridecanoyl-ACP[acyl-carrier-protein] transferase, EC 2.3.1.180
   12-methyl-tridecanoyl-ACP + CoA <-> acyl carrier protein + fa1coa,Iso-C14:0 CoA Isotetradecanoyl-CoA  (cytosol)
   Genes: ERR2221305.contigs.RAST.CDS.1274
   MetaNetX MNXR53364

11. 3-methylbutanoyl-CoA[acyl-carrier-protein] transferase, EC 2.3.1.180
   acyl carrier protein + Isovaleryl-CoA <-> 3-methylbutanoyl-ACP,isovaleryl-ACP + CoA  (cytosol)
   Genes: ERR2221305.contigs.RAST.CDS.1274
   MetaNetX MNXR53358

12. hexadecanoyl-ACP[acyl-carrier-protein] transferase, EC 2.3.1.180
   CoA + Palmitoyl-ACP (n-C16:0ACP) <-> acyl carrier protein + Palmitoyl-CoA (n-C16:0CoA)  (cytosol)
   Genes: ERR2221305.contigs.RAST.CDS.1274
   MetaNetX MNXR78083

13. stearyl-ACP[acyl-carrier-protein] transferase, EC 2.3.1.180
   CoA + Octadecanoyl-ACP (n-C18:0ACP) <-> acyl carrier protein + Stearoyl-CoA (n-C18:0CoA)  (cytosol)
   Genes: ERR2221305.contigs.RAST.CDS.1274
   MetaNetX MNXR53368

14. tetradecanoyl-ACP[acyl-carrier-protein] transferase, EC 2.3.1.180
   CoA + Myristoyl-ACP (n-C14:0ACP) <-> acyl carrier protein + Tetradecanoyl-CoA (n-C14:0CoA)  (cytosol)
   Genes: ERR2221305.contigs.RAST.CDS.1274
   MetaNetX MNXR53366

15. myristoyl-1-acylglycerol-3-phosphate O-acyltransferase, EC 2.3.1.51
   1-tetradecanoyl-sn-glycerol 3-phosphate + Tetradecanoyl-CoA (n-C14:0CoA) -> CoA + 1,2-ditetradecanoyl-sn-glycerol 3-phosphate  (cytosol)
   Genes: ERR2221305.contigs.RAST.CDS.2714
   MetaNetX MNXR94333

16. CDP-diacylglycerol synthetase (n-C14:0), EC 2.7.7.41
   CTP + H+ + 1,2-ditetradecanoyl-sn-glycerol 3-phosphate -> CDP-1,2-ditetradecanoylglycerol + Diphosphate  (cytosol)
   Genes: ERR2221305.contigs.RAST.CDS.2765
   MetaNetX MNXR82152

17. Phosphatidylglycerol synthase (n-C14:0), EC 2.7.8.5
   CDP-1,2-ditetradecanoylglycerol + Glycerol 3-phosphate -> CMP + H+ + Phosphatidylglycerophosphate (ditetradecanoyl, n-C14:0)  (cytosol)
   Genes: ERR2221305.contigs.RAST.CDS.1434 or ERR2221305.contigs.RAST.CDS.1231
   MetaNetX MNXR69693

18. stearoyl-1-acylglycerol-3-phosphate O-acyltransferase, EC 2.3.1.51
   1-octadecanoyl-sn-glycerol 3-phosphate + Stearoyl-CoA (n-C18:0CoA) -> CoA + 1,2-dioctadecanoyl-sn-glycerol 3-phosphate  (cytosol)
   Genes: ERR2221305.contigs.RAST.CDS.2714
   MetaNetX MNXR94334

19. CDP-diacylglycerol synthetase (n-C18:0), EC 2.7.7.41
   CTP + H+ + 1,2-dioctadecanoyl-sn-glycerol 3-phosphate -> CDP-1,2-dioctadecanoylglycerol + Diphosphate  (cytosol)
   Genes: ERR2221305.contigs.RAST.CDS.2765
   MetaNetX MNXR82154

20. Phosphatidylglycerol synthase (n-C18:0), EC 2.7.8.5
   CDP-1,2-dioctadecanoylglycerol + Glycerol 3-phosphate -> CMP + H+ + Phosphatidylglycerophosphate (dioctadecanoyl, n-C18:0)  (cytosol)
   Genes: ERR2221305.contigs.RAST.CDS.1434 or ERR2221305.contigs.RAST.CDS.1231
   MetaNetX MNXR69698

21. phosphatidylglycerol phosphate phosphatase (n-C18:0), EC 3.1.3.27
   H2O + Phosphatidylglycerophosphate (dioctadecanoyl, n-C18:0) -> Phosphatidylglycerol (dioctadecanoyl, n-C18:0) + phosphate  (cytosol)
   MetaNetX MNXR69686

22. stearoyl-cardiolipin synthase, EC 2.7.8.-
   2 Phosphatidylglycerol (dioctadecanoyl, n-C18:0) <-> cardiolipin (tetraoctadecanoyl, n-C18:0) + Glycerol  (cytosol)
   Genes: ERR2221305.contigs.RAST.CDS.4122 or ERR2221305.contigs.RAST.CDS.3278
   MetaNetX MNXR80555

23. myristoyl-cardiolipin synthase, EC 2.7.8.-
   2 Phosphatidylglycerol (ditetradecanoyl, n-C14:0) <-> cardiolipin (tetratetradecanoyl, n-C14:0) + Glycerol  (cytosol)
   Genes: ERR2221305.contigs.RAST.CDS.3278 or ERR2221305.contigs.RAST.CDS.4122
   MetaNetX MNXR94338

24. palmitoyl-cardiolipin synthase, EC 2.7.8.-
   2 Phosphatidylglycerol (dihexadecanoyl, n-C16:0) <-> cardiolipin (tetrahexadecanoyl, n-C16:0) + Glycerol  (cytosol)
   Genes: ERR2221305.contigs.RAST.CDS.4122 or ERR2221305.contigs.RAST.CDS.3278
   MetaNetX MNXR80553

25. anteisopentadecanoyl-cardiolipin synthase, EC 2.7.8.-
   2 Phosphatidylglycerol (12-methyl-tetradecanoyl, anteiso-C15) <-> cardiolipin (12-methyl-tetradecanoyl, anteiso-C15) + Glycerol  (cytosol)
   Genes: ERR2221305.contigs.RAST.CDS.4122 or ERR2221305.contigs.RAST.CDS.3278
   MetaNetX MNXR80560

26. anteisoheptadecanoyl-cardiolipin synthase, EC 2.7.8.-
   2 Phosphatidylglycerol (14-methyl-hexadecanoyl, anteiso-C17) <-> cardiolipin (14-methyl-hexadecanoyl, anteiso-C17) + Glycerol  (cytosol)
   Genes: ERR2221305.contigs.RAST.CDS.4122 or ERR2221305.contigs.RAST.CDS.3278
   MetaNetX MNXR80557

27. isotetradecanoyl-cardiolipin synthase, EC 2.7.8.-
   2 Phosphatidylglycerol (12-methyltridecanoyl, iso-C14) <-> cardiolipin (12-methyl-tridecanoyl, iso-C14) + Glycerol  (cytosol)
   Genes: ERR2221305.contigs.RAST.CDS.4122 or ERR2221305.contigs.RAST.CDS.3278
   MetaNetX MNXR80558

28. isopentadecanoyl-cardiolipin synthase, EC 2.7.8.-
   2 Phosphatidylglycerol (13-methyltetradecanoyl, iso-C15) <-> cardiolipin (13-methyl-tetradecanoyl, iso-C15) + Glycerol  (cytosol)
   Genes: ERR2221305.contigs.RAST.CDS.3278 or ERR2221305.contigs.RAST.CDS.4122
   MetaNetX MNXR80559

29. isohexadecanoyl-cardiolipin synthase, EC 2.7.8.-
   2 Phosphatidylglycerol (14-methylpentadecanoyl, iso-C16) <-> cardiolipin (14-methyl-pentadecanoyl, iso-C16) + Glycerol  (cytosol)
   Genes: ERR2221305.contigs.RAST.CDS.3278 or ERR2221305.contigs.RAST.CDS.4122
   MetaNetX MNXR80561

30. isoheptadecanoyl-cardiolipin synthase, EC 2.7.8.-
   2 Phosphatidylglycerol (15-methyl-hexadecanoyl, iso-C17) <-> cardiolipin (15-methyl-hexadecanoyl, iso-C17) + Glycerol  (cytosol)
   Genes: ERR2221305.contigs.RAST.CDS.4122 or ERR2221305.contigs.RAST.CDS.3278
   MetaNetX MNXR80556

31. Glycerol dehydrogenase, EC 1.1.1.6
   Glycerol + NAD+ -> glycerone + H+ + NADH  (cytosol)
   Genes: ERR2221305.contigs.RAST.CDS.150 or ERR2221305.contigs.RAST.CDS.1006 or ERR2221305.contigs.RAST.CDS.405
   MetaNetX MNXR69172

32. Glycerol Kinase, EC 2.7.1.30
   ATP + Glycerol -> ADP + Glycerol 3-phosphate + H+  (cytosol)
   Genes: ERR2221305.contigs.RAST.CDS.1262
   Rhea 21647; KEGG R00847; MetaNetX MNXR100348

33. glycerol-3-phosphate acyltransferase (C12:0), EC 2.3.1.15
   Dodecanoyl-ACP (n-C12:0ACP) + Glycerol 3-phosphate -> 1-acyl-sn-glycerol 3-phosphate(2-) + acyl carrier protein  (cytosol)
   Genes: (ERR2221305.contigs.RAST.CDS.85 or ERR2221305.contigs.RAST.CDS.3685) and ERR2221305.contigs.RAST.CDS.2201
   MetaNetX MNXR55513

34. 1-tetradecanoyl-sn-glycerol 3-phosphate O-acyltransferase (n-C12:0), EC 2.3.1.51
   1-acyl-sn-glycerol 3-phosphate(2-) + Dodecanoyl-ACP (n-C12:0ACP) -> acyl carrier protein + 1,2-didodecanoyl-sn-glycerol 3-phosphate  (cytosol)
   Genes: ERR2221305.contigs.RAST.CDS.2714
   MetaNetX MNXR68311

35. CDP-diacylglycerol synthetase (n-C12:0), EC 2.7.7.41
   CTP + H+ + 1,2-didodecanoyl-sn-glycerol 3-phosphate -> CDP-1,2-didodecanoylglycerol + Diphosphate  (cytosol)
   Genes: ERR2221305.contigs.RAST.CDS.2765
   MetaNetX MNXR68647

36. Phosphatidylglycerol synthase (n-C12:0), EC 2.7.8.5
   CDP-1,2-didodecanoylglycerol + Glycerol 3-phosphate -> CMP + H+ + Phosphatidylglycerophosphate (didodecanoyl, n-C12:0)  (cytosol)
   Genes: ERR2221305.contigs.RAST.CDS.1231 or ERR2221305.contigs.RAST.CDS.1434
   MetaNetX MNXR69692

37. Lysophospholipase L1 (2-acylglycerophosphotidate, n-C12:0), EC 3.1.1.5
   1-acyl-sn-glycerol 3-phosphate(2-) + H2O -> laurate + Glycerol 3-phosphate + H+  (cytosol)
   Genes: ERR2221305.contigs.RAST.CDS.3620
   MetaNetX MNXR3269

38. glycerol-3-phosphate acyltransferase (C14:0), EC 2.3.1.15
   Glycerol 3-phosphate + Myristoyl-ACP (n-C14:0ACP) -> 1-tetradecanoyl-sn-glycerol 3-phosphate + acyl carrier protein  (cytosol)
   Genes: ERR2221305.contigs.RAST.CDS.2201 and (ERR2221305.contigs.RAST.CDS.3685 or ERR2221305.contigs.RAST.CDS.85)
   MetaNetX MNXR69065

39. 1-tetradecanoyl-sn-glycerol 3-phosphate O-acyltransferase (n-C14:0), EC 2.3.1.51
   1-tetradecanoyl-sn-glycerol 3-phosphate + Myristoyl-ACP (n-C14:0ACP) -> acyl carrier protein + 1,2-ditetradecanoyl-sn-glycerol 3-phosphate  (cytosol)
   Genes: ERR2221305.contigs.RAST.CDS.2714
   MetaNetX MNXR81582

40. Lysophospholipase L1 (2-acylglycerophosphotidate, n-C14:0), EC 3.1.1.5
   1-tetradecanoyl-sn-glycerol 3-phosphate + H2O -> Glycerol 3-phosphate + H+ + tetradecanoate (n-C14:0)  (cytosol)
   Genes: ERR2221305.contigs.RAST.CDS.3620
   MetaNetX MNXR3270

41. glycerol-3-phosphate acyltransferase (C14:1), EC 2.3.1.15
   Glycerol 3-phosphate + cis-tetradec-7-enoyl-[acyl-carrier protein] (n-C14:1) -> 1-tetradec-7-enoyl-sn-glycerol 3-phosphate + acyl carrier protein  (cytosol)
   Genes: ERR2221305.contigs.RAST.CDS.2201 and (ERR2221305.contigs.RAST.CDS.85 or ERR2221305.contigs.RAST.CDS.3685)
   MetaNetX MNXR69066

42. 1-tetradec-7-enoyl-sn-glycerol 3-phosphate O-acyltransferase (n-C14:1), EC 2.3.1.51
   1-tetradec-7-enoyl-sn-glycerol 3-phosphate + cis-tetradec-7-enoyl-[acyl-carrier protein] (n-C14:1) -> acyl carrier protein + 1,2-ditetradec-7-enoyl-sn-glycerol 3-phosphate  (cytosol)
   Genes: ERR2221305.contigs.RAST.CDS.2714
   MetaNetX MNXR68313

43. CDP-diacylglycerol synthetase (n-C14:1), EC 2.7.7.41
   CTP + H+ + 1,2-ditetradec-7-enoyl-sn-glycerol 3-phosphate -> CDP-1,2-ditetradec-7-enoylglycerol + Diphosphate  (cytosol)
   Genes: ERR2221305.contigs.RAST.CDS.2765
   MetaNetX MNXR68649

44. Phosphatidylglycerol synthase (n-C14:1), EC 2.7.8.5
   CDP-1,2-ditetradec-7-enoylglycerol + Glycerol 3-phosphate -> CMP + H+ + Phosphatidylglycerophosphate (ditetradec-7-enoyl, n-C14:1)  (cytosol)
   Genes: ERR2221305.contigs.RAST.CDS.1231 or ERR2221305.contigs.RAST.CDS.1434
   MetaNetX MNXR69694

45. Lysophospholipase L1 (2-acylglycerophosphotidate, n-C14:1), EC 3.1.1.5
   1-tetradec-7-enoyl-sn-glycerol 3-phosphate + H2O -> Glycerol 3-phosphate + H+ + tetradecenoate (n-C14:1)  (cytosol)
   Genes: ERR2221305.contigs.RAST.CDS.3620
   MetaNetX MNXR69333

46. glycerol-3-phosphate acyltransferase (C16:0), EC 2.3.1.15
   Glycerol 3-phosphate + Palmitoyl-ACP (n-C16:0ACP) -> 1-hexadecanoyl-sn-glycerol 3-phosphate + acyl carrier protein  (cytosol)
   Genes: ERR2221305.contigs.RAST.CDS.2201 and (ERR2221305.contigs.RAST.CDS.85 or ERR2221305.contigs.RAST.CDS.3685)
   MetaNetX MNXR69067

47. palmitoyl-1-acylglycerol-3-phosphate O-acyltransferase, EC 2.3.1.51
   1-hexadecanoyl-sn-glycerol 3-phosphate + Palmitoyl-CoA (n-C16:0CoA) -> CoA + 1,2-dihexadecanoyl-sn-glycerol 3-phosphate  (cytosol)
   Genes: ERR2221305.contigs.RAST.CDS.2714
   MetaNetX MNXR94332

48. CDP-diacylglycerol synthetase (n-C16:0), EC 2.7.7.41
   CTP + H+ + 1,2-dihexadecanoyl-sn-glycerol 3-phosphate -> CDP-1,2-dihexadecanoylglycerol + Diphosphate  (cytosol)
   Genes: ERR2221305.contigs.RAST.CDS.2765
   MetaNetX MNXR82153

49. Phosphatidylglycerol synthase (n-C16:0), EC 2.7.8.5
   CDP-1,2-dihexadecanoylglycerol + Glycerol 3-phosphate -> CMP + H+ + Phosphatidylglycerophosphate (dihexadecanoyl, n-C16:0)  (cytosol)
   Genes: ERR2221305.contigs.RAST.CDS.1434 or ERR2221305.contigs.RAST.CDS.1231
   MetaNetX MNXR69695

50. 1-hexadecanoyl-sn-glycerol 3-phosphate O-acyltransferase (n-C16:0), EC 2.3.1.51
   1-hexadecanoyl-sn-glycerol 3-phosphate + Palmitoyl-ACP (n-C16:0ACP) -> acyl carrier protein + 1,2-dihexadecanoyl-sn-glycerol 3-phosphate  (cytosol)
   Genes: ERR2221305.contigs.RAST.CDS.2714
   MetaNetX MNXR81583

51. Lysophospholipase L1 (2-acylglycerophosphotidate, n-C16:0), EC 3.1.1.5
   1-hexadecanoyl-sn-glycerol 3-phosphate + H2O -> Glycerol 3-phosphate + H+ + Hexadecanoate (n-C16:0)  (cytosol)
   Genes: ERR2221305.contigs.RAST.CDS.3620
   MetaNetX MNXR69334

52. glycerol-3-phosphate acyltransferase (C16:1), EC 2.3.1.15
   Glycerol 3-phosphate + cis-hexadec-9-enoyl-[acyl-carrier protein] (n-C16:1) -> 1-hexadec-9-enoyl-sn-glycerol 3-phosphate + acyl carrier protein  (cytosol)
   Genes: ERR2221305.contigs.RAST.CDS.2201 and (ERR2221305.contigs.RAST.CDS.3685 or ERR2221305.contigs.RAST.CDS.85)
   MetaNetX MNXR82925

53. 1-hexadec-7-enoyl-sn-glycerol 3-phosphate O-acyltransferase (n-C16:1), EC 2.3.1.51
   1-hexadec-9-enoyl-sn-glycerol 3-phosphate + cis-hexadec-9-enoyl-[acyl-carrier protein] (n-C16:1) -> acyl carrier protein + 1,2-dihexadec-9-enoyl-sn-glycerol 3-phosphate  (cytosol)
   Genes: ERR2221305.contigs.RAST.CDS.2714
   MetaNetX MNXR81585

54. CDP-diacylglycerol synthetase (n-C16:1), EC 2.7.7.41
   CTP + H+ + 1,2-dihexadec-9-enoyl-sn-glycerol 3-phosphate -> CDP-1,2-dihexadec-9-enoylglycerol + Diphosphate  (cytosol)
   Genes: ERR2221305.contigs.RAST.CDS.2765
   MetaNetX MNXR68652

55. Phosphatidylglycerol synthase (n-C16:1), EC 2.7.8.5
   CDP-1,2-dihexadec-9-enoylglycerol + Glycerol 3-phosphate -> CMP + H+ + Phosphatidylglycerophosphate (dihexadec-9-enoyl, n-C16:1)  (cytosol)
   Genes: ERR2221305.contigs.RAST.CDS.1434 or ERR2221305.contigs.RAST.CDS.1231
   MetaNetX MNXR69697

56. Lysophospholipase L1 (2-acylglycerophosphotidate, n-C16:1), EC 3.1.1.5
   1-hexadec-9-enoyl-sn-glycerol 3-phosphate + H2O -> Glycerol 3-phosphate + H+ + Hexadecenoate (n-C16:1)  (cytosol)
   Genes: ERR2221305.contigs.RAST.CDS.3620
   MetaNetX MNXR80380

57. glycerol-3-phosphate acyltransferase (C18:0), EC 2.3.1.15
   Glycerol 3-phosphate + Octadecanoyl-ACP (n-C18:0ACP) -> 1-octadecanoyl-sn-glycerol 3-phosphate + acyl carrier protein  (cytosol)
   Genes: ERR2221305.contigs.RAST.CDS.2201 and (ERR2221305.contigs.RAST.CDS.3685 or ERR2221305.contigs.RAST.CDS.85)
   MetaNetX MNXR82926

58. 1-octadecanoyl-sn-glycerol 3-phosphate O-acyltransferase (n-C18:0), EC 2.3.1.51
   1-octadecanoyl-sn-glycerol 3-phosphate + Octadecanoyl-ACP (n-C18:0ACP) -> acyl carrier protein + 1,2-dioctadecanoyl-sn-glycerol 3-phosphate  (cytosol)
   Genes: ERR2221305.contigs.RAST.CDS.2714
   MetaNetX MNXR81586

59. Lysophospholipase L1 (2-acylglycerophosphotidate, n-C18:0), EC 3.1.1.5
   1-octadecanoyl-sn-glycerol 3-phosphate + H2O -> Glycerol 3-phosphate + H+ + octadecanoate (n-C18:0)  (cytosol)
   Genes: ERR2221305.contigs.RAST.CDS.3620
   MetaNetX MNXR69336

60. glycerol-3-phosphate acyltransferase (C18:1), EC 2.3.1.15
   Glycerol 3-phosphate + cis-octadec-11-enoyl-[acyl-carrier protein] (n-C18:1) -> 1-octadec-11-enoyl-sn-glycerol 3-phosphate + acyl carrier protein  (cytosol)
   Genes: (ERR2221305.contigs.RAST.CDS.3685 or ERR2221305.contigs.RAST.CDS.85) and ERR2221305.contigs.RAST.CDS.2201
   MetaNetX MNXR82928

61. 1-octadec-7-enoyl-sn-glycerol 3-phosphate O-acyltransferase (n-C18:1), EC 2.3.1.51
   1-octadec-11-enoyl-sn-glycerol 3-phosphate + cis-octadec-11-enoyl-[acyl-carrier protein] (n-C18:1) -> acyl carrier protein + 1,2-dioctadec-11-enoyl-sn-glycerol 3-phosphate  (cytosol)
   Genes: ERR2221305.contigs.RAST.CDS.2714
   MetaNetX MNXR81588

62. CDP-diacylglycerol synthetase (n-C18:1), EC 2.7.7.41
   CTP + H+ + 1,2-dioctadec-11-enoyl-sn-glycerol 3-phosphate -> CDP-1,2-dioctadec-11-enoylglycerol + Diphosphate  (cytosol)
   Genes: ERR2221305.contigs.RAST.CDS.2765
   MetaNetX MNXR68654

63. Phosphatidylglycerol synthase (n-C18:1), EC 2.7.8.5
   CDP-1,2-dioctadec-11-enoylglycerol + Glycerol 3-phosphate -> CMP + H+ + Phosphatidylglycerophosphate (dioctadec-11-enoyl, n-C18:1)  (cytosol)
   Genes: ERR2221305.contigs.RAST.CDS.1231 or ERR2221305.contigs.RAST.CDS.1434
   MetaNetX MNXR69699

64. Lysophospholipase L1 (2-acylglycerophosphotidate, n-C18:1), EC 3.1.1.5
   1-octadec-11-enoyl-sn-glycerol 3-phosphate + H2O -> Glycerol 3-phosphate + H+ + octadecenoate (n-C18:1)  (cytosol)
   Genes: ERR2221305.contigs.RAST.CDS.3620
   MetaNetX MNXR69337

65. anteisopentadecanoyl-glycerol-3-phosphate O-acyltransferase, EC 2.3.1.15
   fa4coa,Anteiso-C15:0 CoA Anteisopentadecanoyl-CoA + Glycerol 3-phosphate + H+ -> 1-anteisopentadecanoyl-sn-glycerol 3-phosphate (12-methyl-tetradecanoyl, anteiso-C15) + CoA  (cytosol)
   Genes: ERR2221305.contigs.RAST.CDS.2201 and (ERR2221305.contigs.RAST.CDS.3685 or ERR2221305.contigs.RAST.CDS.85)
   MetaNetX MNXR28666

66. anteisopentadecanoyl-1-acylglycerol-3-phosphate O-acyltransferase, EC 2.3.1.51
   1-anteisopentadecanoyl-sn-glycerol 3-phosphate (12-methyl-tetradecanoyl, anteiso-C15) + fa4coa,Anteiso-C15:0 CoA Anteisopentadecanoyl-CoA -> CoA + H+ + 1,2-dianteisopentadecanoyl-sn-glycerol 3-phosphate (12-methyl-tetradecanoyl, anteiso-C15)  (cytosol)
   Genes: ERR2221305.contigs.RAST.CDS.2714
   MetaNetX MNXR28675

67. anteisopentadecanoyl-phosphatidate cytidylyltransferase, EC 2.7.7.41
   CTP + H+ + 1,2-dianteisopentadecanoyl-sn-glycerol 3-phosphate (12-methyl-tetradecanoyl, anteiso-C15) -> CDP-1,2-dianteisopentadecanoylglycerol (12-methyl-tetradecanoyl, anteiso-C15) + Diphosphate  (cytosol)
   Genes: ERR2221305.contigs.RAST.CDS.2765
   MetaNetX MNXR80505

68. anteisopentadecanoyl-CDPdiacylglycerolsn-glycerol-3-phosphate 3-phosphatidyltransferase, EC 2.7.8.5
   CDP-1,2-dianteisopentadecanoylglycerol (12-methyl-tetradecanoyl, anteiso-C15) + Glycerol 3-phosphate -> CMP + H+ + Phosphatidylglycerophosphate (12-methyl-tetradecanoyl, anteiso-C15)  (cytosol)
   Genes: ERR2221305.contigs.RAST.CDS.1434 or ERR2221305.contigs.RAST.CDS.1231
   MetaNetX MNXR28720

69. anteisoheptadecanoyl-glycerol-3-phosphate O-acyltransferase, EC 2.3.1.15
   fa12coa,Anteiso-C17:0 CoA Anteisoheptadecanoyl-CoA + Glycerol 3-phosphate -> 1-anteisoheptadecanoyl-sn-glycerol 3-phosphate (14-methyl-hexadecanoyl, anteiso-C17) + CoA  (cytosol)
   Genes: (ERR2221305.contigs.RAST.CDS.85 or ERR2221305.contigs.RAST.CDS.3685) and ERR2221305.contigs.RAST.CDS.2201
   MetaNetX MNXR28663

70. anteisoheptadecanoyl-1-acylglycerol-3-phosphate O-acyltransferase, EC 2.3.1.51
   1-anteisoheptadecanoyl-sn-glycerol 3-phosphate (14-methyl-hexadecanoyl, anteiso-C17) + fa12coa,Anteiso-C17:0 CoA Anteisoheptadecanoyl-CoA -> CoA + 1,2-dianteisoheptadecanoyl-sn-glycerol 3-phosphate (14-methyl-hexadecanoyl, anteiso-C17)  (cytosol)
   Genes: ERR2221305.contigs.RAST.CDS.2714
   MetaNetX MNXR28671